Organism: Populus trichocarpa
Source: MapMan bin assignment (PLAZA 5.0)

Genes assigned to this bin (2):
- LOC18098187 (ankyrin repeat domain-containing protein 2B)
- Potri.004G210100

MapMan bin: Protein translocation > chloroplast > outer envelope insertion system > chaperone (AKR2)
Identifier: 23.1.1.1
Parent bin: Protein translocation > chloroplast > outer envelope insertion system
